Organism: Rhodospira trueperi. Proteins placed by automatic annotation (unreviewed entries).

Sub-pathway: 5-aminolevulinate from L-glutamyl-tRNA(Glu)
Step 1 of 2: glutamyl-tRNA reductase (EC 1.2.1.70). Genes: hemA (SAMN05421720_102152, A0A1G6YWE6)
  (S)-4-amino-5-oxopentanoate + tRNA(Glu) + NADP(+) = L-glutamyl-tRNA(Glu) + NADPH + H(+) [RHEA:12344]

Sub-pathway: 5-aminolevulinate from glycine
Step 1 of 1: 5-aminolevulinate synthase (EC 2.3.1.37). Genes: SAMN05421720_102219 (A0A1G6Z1N9)
  succinyl-CoA + glycine + H(+) = 5-aminolevulinate + CO2 + CoA [RHEA:12921]

Sub-pathway: coproporphyrinogen-III from 5-aminolevulinate
Step 1 of 4: porphobilinogen synthase (EC 4.2.1.24). Genes: SAMN05421720_108116 (A0A1G7E0I3)
  2 5-aminolevulinate = porphobilinogen + 2 H2O + H(+) [RHEA:24064]
Step 2 of 4: hydroxymethylbilane synthase (EC 2.5.1.61). Genes: hemC (SAMN05421720_10844, A0A1G7DVI4)
  4 porphobilinogen + H2O = hydroxymethylbilane + 4 NH4(+) [RHEA:13185]
Step 4 of 4: uroporphyrinogen decarboxylase (EC 4.1.1.37). Genes: hemE (SAMN05421720_10651, A0A1G7CEP1)
  uroporphyrinogen III + 4 H(+) = coproporphyrinogen III + 4 CO2 [RHEA:19865]

Sub-pathway: protoporphyrinogen-IX from coproporphyrinogen-III (AdoMet route)
Step 1 of 1: coproporphyrinogen dehydrogenase (EC 1.3.98.3). Genes: SAMN05421720_103135 (A0A1G7A1H6)
  coproporphyrinogen III + 2 S-adenosyl-L-methionine = protoporphyrinogen IX + 2 5'-deoxyadenosine + 2 L-methionine + 2 CO2 [RHEA:15425]

Sub-pathway: protoporphyrin-IX from protoporphyrinogen-IX
Step 1 of 1. Genes: SAMN05421720_10653 (A0A1G7CGW8)
  protoporphyrinogen IX + 3 A = protoporphyrin IX + 3 AH2 [RHEA:62000]

Pathway: protoporphyrin-IX biosynthesis (porphyrin-containing compound metabolism) in Rhodospira trueperi.
